Purine catabolism in Fusobacterium ulcerans 12 1B
Subsystem of AGORA2 Fusobacterium ulcerans 12 1B, a genome-scale metabolic model of Fusobacterium ulcerans 12 1B, version 2.01. It holds 13 reactions and 17 genes.

1. 5aizc decarboxylase (5AIZCDC), EC 4.1.1.21
   5-amino-1-(5-phospho-D-ribosyl)imidazole-4-carboxylate + H+ => 5-amino-1-(5-phospho-D-ribosyl)imidazole + CO2  (cytosol)
   Genes: (HMPREF0402_RS07300 and unknown gene) or HMPREF0402_RS07300
   MetaNetX MNXR81638

2. 5-Hydroxyisourate amidohydrolase (5HISAH)
   5-Hydroxyisourate + H2O <=> 5-Hydroxy-2-oxo-4-ureido-2,5-dihydro-1H-imidazole-5-carboxylate + H+  (cytosol)
   Genes: WP_008697547.1 or HMPREF0402_RS10510 or WP_008698055.1

3. Allantoate amidinohydrolase (ALLTAH), EC 3.5.3.4
   allantoate + H2O <=> (-)-Ureidoglycolate + Urea  (cytosol)
   Genes: hutG or WP_008697513.1
   MetaNetX MNXR665

4. 5-Nucleotidase (IMP) (NTD11), EC 3.1.3.5, 3.1.3.99
   H2O + IMP => Inosine + phosphate  (cytosol)
   Genes: HMPREF0402_RS00485
   Rhea 27721; KEGG R01126; MetaNetX MNXR102030

5. Purine-Nucleoside Phosphorylase (Inosine) (PUNP5), EC 2.4.2.1, 2.4.2.15
   Inosine + phosphate <=> Hypoxanthine + alpha-D-Ribose 1-phosphate  (cytosol)
   Genes: (HMPREF0402_RS04945 or HMPREF0402_RS11670) or WP_008698576.1 or WP_008696475.1
   Rhea 27649; KEGG R01863; MetaNetX MNXR103347

6. Purine-Nucleoside Phosphorylase (Deoxyinosine) (PUNP6), EC 2.4.2.1, 2.4.2.4
   Deoxyinosine + phosphate <=> 2-Deoxy-D-ribose 1-phosphate + Hypoxanthine  (cytosol)
   Genes: (HMPREF0402_RS11670 or HMPREF0402_RS04945) or WP_008698576.1
   Rhea 27753; KEGG R02748; MetaNetX MNXR103348

7. Purine-Nucleoside Phosphorylase (Deoxyadenosine) (PUNP2), EC 2.4.2.1
   2-deoxyadenosine + phosphate <=> 2-Deoxy-D-ribose 1-phosphate + Adenine  (cytosol)
   Genes: (HMPREF0402_RS04945 or HMPREF0402_RS11670) or WP_008698576.1
   Rhea 27745; KEGG R02557; MetaNetX MNXR103344

8. Purine-Nucleoside Phosphorylase (Deoxyguanosine) (PUNP4), EC 2.4.2.1, 2.4.2.4
   Deoxyguanosine + phosphate <=> 2-Deoxy-D-ribose 1-phosphate + Guanine  (cytosol)
   Genes: (HMPREF0402_RS04945 or HMPREF0402_RS11670) or WP_008698576.1
   Rhea 27741; KEGG R01969; MetaNetX MNXR103346

9. Purine-Nucleoside Phosphorylase (Guanosine) (PUNP3), EC 2.4.2.1, 2.4.2.15
   Guanosine + phosphate <=> Guanine + alpha-D-Ribose 1-phosphate  (cytosol)
   Genes: (HMPREF0402_RS04945 or HMPREF0402_RS11670) or WP_008698576.1 or WP_008696475.1
   Rhea 13236; KEGG R02147; MetaNetX MNXR103345

10. Purine nucleoside:orthophosphate ribosyltransferase (PNSDOPRT)
   Nebularine + phosphate <=> Purine + alpha-D-Ribose 1-phosphate  (cytosol)
   Genes: WP_008698576.1

11. xanthine phosphoribosyltransferase (XPPT), EC 2.4.2.22, 2.4.2.8
   5-Phospho-alpha-D-ribose 1-diphosphate + Xanthine => Diphosphate + Xanthosine 5-phosphate  (cytosol)
   Genes: HMPREF0402_RS10960 or (HMPREF0402_RS07980 or WP_008697188.1)
   KEGG R02142; MetaNetX MNXR105243

12. Xanthine:NAD+ Oxidoreductase (r0502), EC 1.17.1.4
   H2O + NAD+ + Xanthine => H+ + NADH + Urate  (cytosol)
   Genes: unknown gene and (HMPREF0402_RS08645 or HMPREF0402_RS07970) and HMPREF0402_RS08645
   MetaNetX MNXR5348

13. Xanthine:Oxygen Oxidoreductase (r0504), EC 1.17.3.2
   H2O + O2 + Xanthine => Hydrogen peroxide + Urate  (cytosol)
   Genes: WP_008696995.1
   MetaNetX MNXR5352